MapMan bin: RNA processing > messenger ribonucleoparticle (mRNP) export > TREX/THO mRNP trafficking complex
Species: Daucus carota
Database: MapMan bin assignment (PLAZA 5.0)
Identifier: 16.10.1
Parent bin: RNA processing > messenger ribonucleoparticle (mRNP) export
Child terms with annotated genes: RNA processing > messenger ribonucleoparticle (mRNP) export > TREX/THO mRNP trafficking complex > THO subcomplex (6); RNA processing > messenger ribonucleoparticle (mRNP) export > TREX/THO mRNP trafficking complex > mRNA export adaptor activities (5); RNA processing > messenger ribonucleoparticle (mRNP) export > TREX/THO mRNP trafficking complex > helicase (UAP56) (2); RNA processing > messenger ribonucleoparticle (mRNP) export > TREX/THO mRNP trafficking complex > UAP56-associated mRNA export factor (MOS11) (2); RNA processing > messenger ribonucleoparticle (mRNP) export > TREX/THO mRNP trafficking complex > regulatory mRNA export factor (SDE5) (2); RNA processing > messenger ribonucleoparticle (mRNP) export > TREX/THO mRNP trafficking complex > regulatory mRNA export factor (ZC11A) (3)

RNA processing > messenger ribonucleoparticle (mRNP) export > TREX/THO mRNP trafficking complex > THO subcomplex (6):
DCAR_010507, DCAR_013764, DCAR_016143, DCAR_019448, DCAR_022366, DCAR_026811

RNA processing > messenger ribonucleoparticle (mRNP) export > TREX/THO mRNP trafficking complex > mRNA export adaptor activities (5):
- DCAR_005314
- DCAR_014840
- DCAR_016689
- DCAR_027660
- DCAR_029907

RNA processing > messenger ribonucleoparticle (mRNP) export > TREX/THO mRNP trafficking complex > helicase (UAP56) (2):
DCAR_006220, DCAR_025503

RNA processing > messenger ribonucleoparticle (mRNP) export > TREX/THO mRNP trafficking complex > UAP56-associated mRNA export factor (MOS11) (2):
- DCAR_017718
- DCAR_020869

RNA processing > messenger ribonucleoparticle (mRNP) export > TREX/THO mRNP trafficking complex > regulatory mRNA export factor (SDE5) (2):
DCAR_007376, DCAR_013091

RNA processing > messenger ribonucleoparticle (mRNP) export > TREX/THO mRNP trafficking complex > regulatory mRNA export factor (ZC11A) (3):
DCAR_023511, DCAR_002632, DCAR_030328
